A KEGG organism pathway
Organism: Klebsiella terrigena (Prokaryotes > Bacteria > Enterobacteria > Klebsiella)
Projected from a reference pathway through KEGG orthologs, so not all of it need apply to this organism.

[Genes]
* nudC (NCTC13098_06930): NADH pyrophosphatase [K03426; EC 3.6.1.22]
* icd (NCTC13098_04383): Isocitrate dehydrogenase [NADP] [K00031; EC 1.1.1.42]
* katE_1 (NCTC13098_04193): Catalase HPII [K03781; EC 1.11.1.6]
* srpA (NCTC13098_04836): hydroperoxidase II [K03781; EC 1.11.1.6]
* sodB (NCTC13098_03290): Superoxide dismutase [Fe] [K04564; EC 1.15.1.1]
* sodA (NCTC13098_07117): Superoxide dismutase [Mn] [K04564; EC 1.15.1.1]

Name of this pathway: Peroxisome - Klebsiella terrigena
KEGG pathway rtg04146
Class: Cellular Processes > Transport and catabolism
